Menaquinone biosynthesis in Opitutaceae bacterium TAV5

Genome GCA_000242935.3 (Verrucomicrobiota); 9 of 12 orthologous groups present.

- MenF, Isochorismate synthase (COG1169; EC 5.4.4.2): OPIT5_19020 (AHF92006.1, 772 aa)
  chorismate = isochorismate
- MenD, 2-succinyl-5-enolpyruvyl-6-hydroxy-3-cyclohexene-1-carboxylate synthase (COG1165; EC 2.2.1.9): OPIT5_30555 (AHF93867.1, 606 aa)
  isochorismate + 2-oxoglutarate + H(+) = 5-enolpyruvoyl-6-hydroxy-2-succinyl-cyclohex-3-ene-1-carboxylate + CO2
- MenH, 2-succinyl-6-hydroxy-2,4-cyclohexadiene-1-carboxylate synthase (COG0596; EC 4.2.99.20): OPIT5_03470 (AHF89468.1, 287 aa), OPIT5_13225 (AHF91024.1, 306 aa), OPIT5_15405 (AHF91397.1, 348 aa), OPIT5_27800 (AHF93437.1, 358 aa)
  5-enolpyruvoyl-6-hydroxy-2-succinyl-cyclohex-3-ene-1-carboxylate = (1R,6R)-6-hydroxy-2-succinyl-cyclohexa-2,4-diene-1-carboxylate + pyruvate
- MenE/FadK, O-succinylbenzoic acid-CoA ligase (COG0318; EC 6.2.1.26): OPIT5_02680 (AHF89326.1, 552 aa), OPIT5_15255 (AHF91371.1, 594 aa), OPIT5_16280 (AHF91552.1, 761 aa), OPIT5_26155 (AHF93181.1, 720 aa)
  2-succinylbenzoate + ATP + CoA = 2-succinylbenzoyl-CoA + AMP + diphosphate
- MenB, 1,4-dihydroxy-2-naphthoyl-CoA synthase (COG0447; EC 4.1.3.36): OPIT5_16600 (AHF91603.1, 279 aa)
  2-succinylbenzoyl-CoA + H(+) = 1,4-dihydroxy-2-naphthoyl-CoA + H2O
- FadM, 1,4-dihydroxy-2-naphthoyl-CoA hydrolase (COG0824; EC 3.1.2.28): OPIT5_19075 (AHF92017.1, 145 aa), OPIT5_19865 (AHF92164.1, 141 aa), OPIT5_21005 (AHF92359.1, 120 aa)
  1,4-dihydroxy-2-naphthoyl-CoA + H2O = 1,4-dihydroxy-2-naphthoate + CoA + H(+)
- MenA, 1,4-dihydroxy-2-naphthoate polyprenyltransferase (COG1575; EC 2.5.1.74): OPIT5_19850 (AHF92161.1, 303 aa)
  an all-trans-polyprenyl diphosphate + 1,4-dihydroxy-2-naphthoate + H(+) = a 2-demethylmenaquinol + CO2 + diphosphate
- Add, 6-amino-6-deoxyfutalosine deaminase (COG1816; EC 3.5.4.40): OPIT5_21565 (AHF92458.1, 340 aa)
  6-amino-6-deoxyfutalosine + H2O + H(+) = futalosine + NH4(+)
- MtnN, Futalosine hydrolase (COG0775; EC 3.2.2.26): OPIT5_10760 (AHF90609.1, 300 aa), OPIT5_16270 (AHF91550.1, 256 aa)
  futalosine + H2O = dehypoxanthine futalosine + hypoxanthine
Not found in this genome: MenC (COG1441), MqnA (COG1427), MqnD (COG2107)
